Organism: Fragaria vesca
Source: MapMan bin assignment (PLAZA 5.0)

Genes assigned to this bin (2):
- FvH4_2g40970
- FvH4_6g47410

MapMan bin: External stimuli response > temperature > heat response > organellar chaperone (Clp-p/Clp-m)
Identifier: 26.4.2.4
Parent bin: External stimuli response > temperature > heat response
